One subsystem of EMBL GEMs Aminobacterium mobile DSM 12262, a genome-scale metabolic model of Aminobacterium mobile DSM 12262: 7 reactions and 12 genes.
The model file names no subsystems; reactions are grouped by the subsystem or pathway that their identifiers have in BiGG, VMH, KEGG or MetaCyc, so a group may be only a fragment of its pathway.

1. Indolepyruvate ferredoxin oxidoreductase
   CoA + Indolepyruvate + Ferredoxin (oxidized form 4:2) ⇌ CO2 + H+ + Ferredoxin (reduced form 4:2) + S-2-(indol-3-yl)acetyl-CoA  (cytosol)
   Genes: (WP_024821690.1 and WP_034326471.1) or (WP_024822193.1 and WP_024822194.1 and WP_024822195.1 and WP_024822196.1)

2. Indolepyruvate ferredoxin oxidoreductase (phenylpyvurate)
   CoA + Phenylpyruvate + Ferredoxin (oxidized form 4:2) ⇌ CO2 + H+ + Phenylacetyl-CoA + Ferredoxin (reduced form 4:2)  (cytosol)
   Genes: (WP_024821690.1 and WP_034326471.1) or (WP_024822193.1 and WP_024822194.1 and WP_024822195.1 and WP_024822196.1)

3. Indolepyruvate ferredoxin oxidoreductase (hydroxyphenylpyvurate)
   3-(4-Hydroxyphenyl)pyruvate + CoA + Ferredoxin (oxidized form 4:2) ⇌ CO2 + H+ + 4 Hydroxyphenylacetyl CoA C29H42N7O18P3S + Ferredoxin (reduced form 4:2)  (cytosol)
   Genes: (WP_024821690.1 and WP_034326471.1) or (WP_024822193.1 and WP_024822194.1 and WP_024822195.1 and WP_024822196.1)

4. Phenylalanine transaminase, EC 2.6.1.9
   2-Oxoglutarate + L-Phenylalanine ⇌ L-Glutamate + Phenylpyruvate  (cytosol)
   Genes: WP_024821183.1 or WP_024822015.1 or WP_024822077.1 or WP_024822172.1 or WP_024822977.1

5. Tyrosine transaminase, EC 2.6.1.1, 2.6.1.5, 2.6.1.57
   2-Oxoglutarate + L-Tyrosine ⇌ 3-(4-Hydroxyphenyl)pyruvate + L-Glutamate  (cytosol)
   Genes: WP_024821183.1 or WP_024822015.1 or WP_024822077.1 or WP_024822172.1

6. Tryptophanase (L-tryptophan), EC 4.1.99.1
   H2O + L-Tryptophan ⇌ Indole + Ammonium + Pyruvate  (cytosol)

7. Tryptophan synthase (indole), EC 4.2.1.20
   Indole + L-Serine → H2O + L-Tryptophan  (cytosol)
   Genes: WP_024822707.1

Genes: WP_024821690.1, WP_034326471.1, WP_024822193.1, WP_024822194.1, WP_024822195.1, WP_024822196.1, WP_024821183.1, WP_024822015.1, WP_024822077.1, WP_024822172.1, WP_024822977.1, WP_024822707.1

Subsystem: Tyrosine, Tryptophan, and Phenylalanine Metabolism